Gene set: KEGG_TRANSCRIPTION_INITIATION_FACTOR_TFIID_SUBUNIT_10
Species: Populus trichocarpa
Database: PlantGSEA
Description: transcription initiation factor TFIID subunit 10

Genes (1):
Potri.018G013300
